MapMan bin: Vesicle trafficking > post-Golgi trafficking > vesicle tethering > GARP/EARP complexes > component VPS51/UNH
Species: Aquilegia oxysepala
Database: MapMan bin assignment (PLAZA 5.0)
Identifier: 22.3.4.8.1
Parent bin: Vesicle trafficking > post-Golgi trafficking > vesicle tethering > GARP/EARP complexes

Genes assigned to this bin (3):
- Aqoxy328s001
- Aqoxy3G01218
- Aqoxy3G02976
